MapMan bin: Cell wall organisation > cell wall proteins > hydroxyproline-rich glycoprotein activities > arabinogalactan-protein activities
Species: Eragrostis curvula
Database: MapMan bin assignment (PLAZA 5.0)
Identifier: 21.4.1.1
Parent bin: Cell wall organisation > cell wall proteins > hydroxyproline-rich glycoprotein activities
Child terms with annotated genes: Cell wall organisation > cell wall proteins > hydroxyproline-rich glycoprotein activities > arabinogalactan-protein activities > classical arabinogalactan protein (3); Cell wall organisation > cell wall proteins > hydroxyproline-rich glycoprotein activities > arabinogalactan-protein activities > lysine-rich arabinogalactan protein (2); Cell wall organisation > cell wall proteins > hydroxyproline-rich glycoprotein activities > arabinogalactan-protein activities > Fasciclin-type arabinogalactan protein (FLA) (28); Cell wall organisation > cell wall proteins > hydroxyproline-rich glycoprotein activities > arabinogalactan-protein activities > Xylogen-type arabinogalactan protein (XYP/XYLP) (19); Cell wall organisation > cell wall proteins > hydroxyproline-rich glycoprotein activities > arabinogalactan-protein activities > arabinogalactan protein glycosylation (10)

Cell wall organisation > cell wall proteins > hydroxyproline-rich glycoprotein activities > arabinogalactan-protein activities > classical arabinogalactan protein (3):
EJB05_54911 EJB05_03644 EJB05_46490

Cell wall organisation > cell wall proteins > hydroxyproline-rich glycoprotein activities > arabinogalactan-protein activities > lysine-rich arabinogalactan protein (2):
EJB05_19881, EJB05_35871

Cell wall organisation > cell wall proteins > hydroxyproline-rich glycoprotein activities > arabinogalactan-protein activities > Fasciclin-type arabinogalactan protein (FLA) (28):
EJB05_04138 EJB05_14966 EJB05_17506 EJB05_19830 EJB05_21752 EJB05_24051 EJB05_24057 EJB05_31386 EJB05_33404 EJB05_33443 EJB05_35866 EJB05_36514 EJB05_39151 EJB05_40470 EJB05_40488 EJB05_41806 EJB05_43500 EJB05_44488 EJB05_48403 EJB05_48577 EJB05_49869 EJB05_50028 EJB05_52019 EJB05_54911 EJB05_56507
EJB05_56509 EJB05_56513 EJB05_56519

Cell wall organisation > cell wall proteins > hydroxyproline-rich glycoprotein activities > arabinogalactan-protein activities > Xylogen-type arabinogalactan protein (XYP/XYLP) (19):
EJB05_11102, EJB05_07728, EJB05_04081, EJB05_15235, EJB05_15225, EJB05_15237, EJB05_15212, EJB05_15216, EJB05_36112, EJB05_18521, EJB05_15297, EJB05_04073, EJB05_07905, EJB05_11114, EJB05_03973, EJB05_05050, EJB05_14850, EJB05_15275, EJB05_15277

Cell wall organisation > cell wall proteins > hydroxyproline-rich glycoprotein activities > arabinogalactan-protein activities > arabinogalactan protein glycosylation (10):
EJB05_05082, EJB05_14811, EJB05_03964, EJB05_30692, EJB05_00346, EJB05_14846, EJB05_49517, EJB05_52171, EJB05_09971, EJB05_03961
